Organism: Linum usitatissimum
Source: PlantRegMap

Targets with a motif in a conserved element (392):
Lus10026983.g, Lus10033488.g, Lus10043449.g, Lus10040435.g, Lus10027146.g, Lus10039338.g, Lus10040912.g, Lus10039511.g, Lus10010074.g, Lus10007579.g, Lus10035501.g, Lus10031621.g, Lus10030845.g, Lus10018323.g, Lus10035068.g, Lus10007247.g, Lus10018696.g, Lus10022302.g, Lus10019845.g, Lus10028025.g, Lus10014961.g, Lus10011975.g, Lus10022821.g, Lus10031966.g, Lus10003284.g,
Lus10009053.g, Lus10009140.g, Lus10042949.g, Lus10007437.g, Lus10026441.g, Lus10013049.g, Lus10039185.g, Lus10009387.g, Lus10029644.g, Lus10017659.g, Lus10007999.g, Lus10019853.g, Lus10016690.g, Lus10018887.g, Lus10034876.g, Lus10039846.g, Lus10011723.g, Lus10036255.g, Lus10016556.g, Lus10016581.g, Lus10023119.g, Lus10033975.g, Lus10002305.g, Lus10040107.g, Lus10041097.g,
Lus10012805.g, Lus10003804.g, Lus10002446.g, Lus10000656.g, Lus10019978.g, Lus10037876.g, Lus10035915.g, Lus10002188.g, Lus10007291.g, Lus10016911.g, Lus10029895.g, Lus10004032.g, Lus10022222.g, Lus10006061.g, Lus10007952.g, Lus10002334.g, Lus10028252.g, Lus10030968.g, Lus10005116.g, Lus10030269.g, Lus10002014.g, Lus10029437.g, Lus10001877.g, Lus10027579.g, Lus10033511.g,
Lus10038713.g, Lus10021317.g, Lus10006726.g, Lus10023635.g, Lus10009724.g, Lus10020330.g, Lus10025761.g, Lus10036720.g, Lus10042109.g, Lus10031039.g, Lus10007844.g, Lus10006029.g, Lus10002140.g, Lus10040742.g, Lus10003782.g, Lus10034794.g, Lus10019273.g, Lus10037378.g, Lus10034940.g, Lus10012546.g, Lus10023785.g, Lus10014870.g, Lus10007601.g, Lus10036591.g, Lus10025731.g,
Lus10009668.g, Lus10005078.g, Lus10002720.g, Lus10008068.g, Lus10040082.g, Lus10010302.g, Lus10032432.g, Lus10038996.g, Lus10022581.g, Lus10023717.g, Lus10023095.g, Lus10017334.g, Lus10006944.g, Lus10026893.g, Lus10012420.g, Lus10038083.g, Lus10029894.g, Lus10033611.g, Lus10033838.g, Lus10012563.g, Lus10011718.g, Lus10036470.g, Lus10012239.g, Lus10027274.g, Lus10017343.g,
Lus10028829.g, Lus10022580.g, Lus10040349.g, Lus10007289.g, Lus10034379.g, Lus10039920.g, Lus10027122.g, Lus10024450.g, Lus10013022.g, Lus10023826.g, Lus10033129.g, Lus10029115.g, Lus10034578.g, Lus10007681.g, Lus10032942.g, Lus10005649.g, Lus10011153.g, Lus10029360.g, Lus10013964.g, Lus10017967.g, Lus10022044.g, Lus10013967.g, Lus10030102.g, Lus10036692.g, Lus10011138.g,
Lus10016190.g, Lus10042488.g, Lus10028127.g, Lus10016363.g, Lus10036242.g, Lus10011643.g, Lus10011851.g, Lus10001731.g, Lus10023372.g, Lus10011104.g, Lus10001651.g, Lus10005424.g, Lus10023085.g, Lus10006245.g, Lus10015992.g, Lus10016091.g, Lus10041030.g, Lus10007217.g, Lus10027331.g, Lus10039133.g, Lus10025484.g, Lus10024625.g, Lus10023504.g, Lus10023790.g, Lus10015988.g,
Lus10042879.g, Lus10003687.g, Lus10020160.g, Lus10023017.g, Lus10015826.g, Lus10025199.g, Lus10022676.g, Lus10024384.g, Lus10002509.g, Lus10002684.g, Lus10009801.g, Lus10033309.g, Lus10038024.g, Lus10041986.g, Lus10027832.g, Lus10035757.g, Lus10033505.g, Lus10026597.g, Lus10041430.g, Lus10030629.g, Lus10035808.g, Lus10027376.g, Lus10012286.g, Lus10012756.g, Lus10007273.g,
Lus10034295.g, Lus10011953.g, Lus10014947.g, Lus10014237.g, Lus10040864.g, Lus10041635.g, Lus10022405.g, Lus10008446.g, Lus10014892.g, Lus10042987.g, Lus10031946.g, Lus10016283.g, Lus10015658.g, Lus10000816.g, Lus10043480.g, Lus10016242.g, Lus10007121.g, Lus10015743.g, Lus10008024.g, Lus10029591.g, Lus10018307.g, Lus10024794.g, Lus10000319.g, Lus10042400.g, Lus10013468.g,
Lus10003966.g, Lus10029506.g, Lus10016664.g, Lus10010884.g, Lus10035366.g, Lus10032190.g, Lus10013215.g, Lus10019687.g, Lus10001591.g, Lus10006374.g, Lus10029657.g, Lus10036813.g, Lus10002171.g, Lus10027951.g, Lus10041938.g, Lus10001026.g, Lus10038375.g, Lus10016663.g, Lus10012122.g, Lus10042399.g, Lus10021530.g, Lus10034677.g, Lus10040900.g, Lus10010269.g, Lus10041021.g,
Lus10037904.g, Lus10007613.g, Lus10035860.g, Lus10014849.g, Lus10017004.g, Lus10038302.g, Lus10043059.g, Lus10023089.g, Lus10001663.g, Lus10022482.g, Lus10003361.g, Lus10029152.g, Lus10016566.g, Lus10017358.g, Lus10003561.g, Lus10021358.g, Lus10027348.g, Lus10007799.g, Lus10017020.g, Lus10016774.g, Lus10043058.g, Lus10012728.g, Lus10006459.g, Lus10039534.g, Lus10027349.g,
Lus10017857.g, Lus10021554.g, Lus10015891.g, Lus10020668.g, Lus10012594.g, Lus10015760.g, Lus10012421.g, Lus10036410.g, Lus10001232.g, Lus10037730.g, Lus10029590.g, Lus10019055.g, Lus10012610.g, Lus10007009.g, Lus10003451.g, Lus10025743.g, Lus10007303.g, Lus10008776.g, Lus10028794.g, Lus10011310.g, Lus10013365.g, Lus10007097.g, Lus10038990.g, Lus10006836.g, Lus10021308.g,
Lus10035485.g, Lus10026288.g, Lus10007270.g, Lus10013244.g, Lus10019458.g, Lus10014460.g, Lus10042652.g, Lus10014631.g, Lus10031593.g, Lus10006393.g, Lus10023354.g, Lus10014461.g, Lus10013661.g, Lus10021369.g, Lus10036350.g, Lus10039524.g, Lus10001000.g, Lus10026792.g, Lus10015540.g, Lus10018541.g, Lus10022620.g, Lus10005593.g, Lus10002541.g, Lus10027112.g, Lus10013694.g,
Lus10024269.g, Lus10011185.g, Lus10033060.g, Lus10025251.g, Lus10029614.g, Lus10003650.g, Lus10021738.g, Lus10012375.g, Lus10018344.g, Lus10029449.g, Lus10017893.g, Lus10038259.g, Lus10004584.g, Lus10011154.g, Lus10005339.g, Lus10024320.g, Lus10036411.g, Lus10022757.g, Lus10030933.g, Lus10038852.g, Lus10021324.g, Lus10031944.g, Lus10005559.g, Lus10011248.g, Lus10032692.g,
Lus10036534.g, Lus10028203.g, Lus10008355.g, Lus10003619.g, Lus10030368.g, Lus10015606.g, Lus10029179.g, Lus10024808.g, Lus10026335.g, Lus10004938.g, Lus10021576.g, Lus10009779.g, Lus10035133.g, Lus10040871.g, Lus10012989.g, Lus10029113.g, Lus10018106.g, Lus10028222.g, Lus10028543.g, Lus10002228.g, Lus10006702.g, Lus10040962.g, Lus10014551.g, Lus10039183.g, Lus10007648.g,
Lus10032137.g, Lus10009381.g, Lus10032098.g, Lus10014459.g, Lus10018847.g, Lus10039325.g, Lus10013284.g, Lus10025822.g, Lus10040836.g, Lus10039306.g, Lus10024246.g, Lus10020469.g, Lus10019920.g, Lus10008002.g, Lus10042029.g, Lus10034267.g, Lus10011784.g

Regulon: Lus10033218.g targets
